Pathway: Glycerolipid metabolism - Myxine glutinosa (Atlantic hagfish)
KEGG pathway mglt00561
Organism: Myxine glutinosa (Atlantic hagfish)
Derived from the reference map by orthology, which does not show that the pathway is active here.
Only part of this genome's gene assignments is listed here.
Class: Metabolism > Lipid metabolism

Acylglycerol degradation (module M00098, partly present):
1. Triacylglycerol => 1,2-Diacyl-sn-glycerol. Triacylglycerol + H2O <=> 1,2-Diacyl-sn-glycerol + Fatty acid (R02250, EC 3.1.1.3). Catalysed by patatin-like phospholipase domain-containing protein 2: PNPLA2 (137432319), LOC144888168 (144888168).
2. 1,2-Diacyl-sn-glycerol => 1-Acylglycerol. 1,2-Diacyl-sn-glycerol + H2O <=> 1-Acylglycerol + Fatty acid (R02687, EC 3.1.1.3). Catalysed by patatin-like phospholipase domain-containing protein 2: PNPLA2, LOC144888168.
3. 1-Acylglycerol => Glycerol. Reaction R01351.

Further reactions:
  1-Acyl-sn-glycerol 3-phosphate => Phosphatidate. Phosphatidate + CoA <=> 1-Acyl-sn-glycerol 3-phosphate + Acyl-CoA (R02241, EC 2.3.1.51). Catalysed by lysocardiolipin and lysophospholipid acyltransferase: LCLAT1 (137416861); lysophosphatidic acid acyltransferase / lysophosphatidylinositol acyltransferase: LOC137423619 (137423619), AGPAT3 (137439496).
  D-Glyceraldehyde <=> D-Glycerate. D-Glyceraldehyde + NAD+ + H2O <=> D-Glycerate + NADH + H+ (R01752, EC 1.2.1.3). Catalysed by aldehyde dehydrogenase family 9 member A1: ALDH9A1 (137432805).
